# RNA biosynthesis > transcriptional co-regulation > JAZ-TPR transcriptional repressor complexes > adapter component *(NINJA)

Organism: Solanum tuberosum
Source: MapMan bin assignment (Mercator4 v7, UniTato)

Genes assigned to this bin (2):
- Soltu.DM.05G013260
- Soltu.DM.05G013270

Identifier: 14.6.8.3
Parent bin: RNA biosynthesis > transcriptional co-regulation > JAZ-TPR transcriptional repressor complexes
